# Pinene, camphor and geraniol degradation - Luteibacter flocculans
KEGG pathway lfl00907
Organism: Luteibacter flocculans (Prokaryotes > Bacteria > other Gammaproteobacteria > Luteibacter)
Projected from a reference pathway through KEGG orthologs, so not all of it need apply to this organism.
Class: Metabolism > Metabolism of terpenoids and polyketides

Reactions
3-Hydroxy-3-(4-methylpent-3-en-1-yl)glutaryl-CoA => 7-Methyl-3-oxo-6-octenoyl-CoA. 3-Hydroxy-3-(4-methylpent-3-en-1-yl)glutaryl-CoA <=> 7-Methyl-3-oxo-6-octenoyl-CoA + Acetate (R08090, EC 4.1.3.4). Catalysed by hydroxymethylglutaryl-CoA lyase: IM816_11850.
7-Methyl-3-oxo-6-octenoyl-CoA => 5-Methylhex-4-enoyl-CoA. 7-Methyl-3-oxo-6-octenoyl-CoA + CoA <=> 5-Methylhex-4-enoyl-CoA + Acetyl-CoA (R08091, EC 2.3.1.16). Catalysed by acetyl-CoA acyltransferase: IM816_09650.
(2E)-5-Methylhexa-2,4-dienoyl-CoA => 3-Hydroxy-5-methylhex-4-enoyl-CoA. (2E)-5-Methylhexa-2,4-dienoyl-CoA + H2O <=> 3-Hydroxy-5-methylhex-4-enoyl-CoA (R08093, EC 4.2.1.17). Catalysed by 3-hydroxyacyl-CoA dehydrogenase / enoyl-CoA hydratase / 3-hydroxybutyryl-CoA epimerase: IM816_07385.
3-Hydroxy-5-methylhex-4-enoyl-CoA => 5-Methyl-3-oxo-4-hexenoyl-CoA. 3-Hydroxy-5-methylhex-4-enoyl-CoA + NAD+ <=> 5-Methyl-3-oxo-4-hexenoyl-CoA + NADH + H+ (R08094, EC 1.1.1.35). Catalysed by 3-hydroxyacyl-CoA dehydrogenase / enoyl-CoA hydratase / 3-hydroxybutyryl-CoA epimerase: IM816_07385.
5-Methyl-3-oxo-4-hexenoyl-CoA => 3-Methylcrotonyl-CoA. 5-Methyl-3-oxo-4-hexenoyl-CoA + CoA <=> 3-Methylcrotonyl-CoA + Acetyl-CoA (R08095, EC 2.3.1.16). Catalysed by acetyl-CoA acyltransferase: IM816_09650.
cis-2-Methyl-5-isopropylhexa-2,5-dienoyl-CoA => 3-Hydroxy-2,6-dimethyl-5-methylene-heptanoyl-CoA. cis-2-Methyl-5-isopropylhexa-2,5-dienoyl-CoA + H2O <=> 3-Hydroxy-2,6-dimethyl-5-methylene-heptanoyl-CoA (R06411, EC 4.2.1.17). Catalysed by 3-hydroxyacyl-CoA dehydrogenase / enoyl-CoA hydratase / 3-hydroxybutyryl-CoA epimerase: IM816_07385.
trans-2-Methyl-5-isopropylhexa-2,5-dienoyl-CoA => 3-Hydroxy-2,6-dimethyl-5-methylene-heptanoyl-CoA. trans-2-Methyl-5-isopropylhexa-2,5-dienoyl-CoA + H2O <=> 3-Hydroxy-2,6-dimethyl-5-methylene-heptanoyl-CoA (R06412, EC 4.2.1.17). Catalysed by 3-hydroxyacyl-CoA dehydrogenase / enoyl-CoA hydratase / 3-hydroxybutyryl-CoA epimerase: IM816_07385.
Links (R)-(+)-Citronellal and Citronellate. (R)-(+)-Citronellal + NAD+ + H2O <=> Citronellate + NADH + H+ (R08087, EC 1.2.1.-). Catalysed by citronellol/citronellal dehydrogenase: IM816_15885.
Links (S)-(-)-Citronellal and Citronellate. (S)-(-)-Citronellal + NAD+ + H2O <=> Citronellate + NADH + H+ (R08096, EC 1.2.1.-). Catalysed by citronellol/citronellal dehydrogenase: IM816_15885.
Links beta-Citronellol and (R)-(+)-Citronellal. beta-Citronellol + NAD+ <=> (R)-(+)-Citronellal + NADH + H+ (R10125, EC 1.1.1.-). Catalysed by citronellol/citronellal dehydrogenase: IM816_15885.
Links (-)-Citronellol and (S)-(-)-Citronellal. (-)-Citronellol + NAD+ <=> (S)-(-)-Citronellal + NADH + H+ (R10126, EC 1.1.1.-). Catalysed by citronellol/citronellal dehydrogenase: IM816_15885.
